Chlorocyclohexane and chlorobenzene degradation - Streptomyces spectabilis
KEGG pathway sspb00361
Organism: Streptomyces spectabilis (Prokaryotes > Bacteria > Actinomycetota > Streptomyces)
Derived from the reference map by orthology, which does not show that the pathway is active here.
Class: Metabolism > Xenobiotics biodegradation and metabolism

[Reactions]
  2,5-Dichloro-carboxymethylenebut-2-en-4-olide => 2,5-Dichloro-4-oxohex-2-enedioate. 2,5-Dichloro-carboxymethylenebut-2-en-4-olide + H2O <=> 2,5-Dichloro-4-oxohex-2-enedioate (R06835, EC 3.1.1.45). Catalysed by carboxymethylenebutenolidase: CP982_01265.
  Chloroacetic acid => Glycolate. Chloroacetic acid + H2O <=> Glycolate + Hydrochloric acid (R05287, EC 3.8.1.3). Catalysed by haloacetate dehalogenase: CP982_23430.
  cis-2-Chloro-4-carboxymethylenebut-2-en-1,4-olide => 2-Chloromaleylacetate. cis-2-Chloro-4-carboxymethylenebut-2-en-1,4-olide + H2O <=> 2-Chloromaleylacetate (R05511, EC 3.1.1.45). Catalysed by carboxymethylenebutenolidase: CP982_01265.
  trans-4-Carboxymethylenebut-2-en-4-olide => 2-Maleylacetate. trans-4-Carboxymethylenebut-2-en-4-olide + H2O <=> 2-Maleylacetate (R06838, EC 3.1.1.45). Catalysed by carboxymethylenebutenolidase: CP982_01265.
  cis-4-Carboxymethylenebut-2-en-4-olide => 2-Maleylacetate. cis-4-Carboxymethylenebut-2-en-4-olide + H2O <=> 2-Maleylacetate (R03893, EC 3.1.1.45). Catalysed by carboxymethylenebutenolidase: CP982_01265.
  Protoanemonin => cis-Acetylacrylate. Protoanemonin + H2O <=> cis-Acetylacrylate (R05510, EC 3.1.1.45). Catalysed by carboxymethylenebutenolidase: CP982_01265.
  2,3,5-Trichlorodienelactone => 2,3,5-Trichloromaleylacetate. 2,3,5-Trichlorodienelactone + H2O <=> 2,3,5-Trichloromaleylacetate (R09136, EC 3.1.1.45). Catalysed by carboxymethylenebutenolidase: CP982_01265.
